Organism: Verminephrobacter eiseniae EF01-2. Proteins placed by automatic annotation (unreviewed entries).

Sub-pathway: L-cysteine from L-serine
Step 2 of 2: cysteine synthase (EC 2.5.1.47). Genes: Veis_1026 (A1WGP5)
  O-acetyl-L-serine + hydrogen sulfide = L-cysteine + acetate [RHEA:14829]

Pathway: L-cysteine biosynthesis (amino-acid biosynthesis) in Verminephrobacter eiseniae EF01-2.
